Gut microbiome atlas model msp_0365: genome-scale metabolic model of unclassified Lachnospiraceae (metagenomic species pangenome msp_0365)
An automatically built model of a metagenomic species pangenome from the Human Gut Microbiome Atlas. It has no gene rules.

The model has 1486 reactions, 1406 metabolites and 0 genes. Metabolites by compartment: cytosol 1262, boundary 143, extracellularC 1.
The model file names no subsystems; reactions are grouped by the subsystem or pathway that their identifiers have in BiGG, VMH, KEGG or MetaCyc, so a group may be only a fragment of its pathway.

Subsystems (reactions, genes):
- Reactions with no subsystem: 408, 0
- Transport: 154, 0
- Exchange and demand reactions: 135, 0
- Purine metabolism: 68, 0
- Pyrimidine metabolism: 42, 0
- Porphyrin and chlorophyll metabolism: 40, 0
- Fatty acid biosynthesis: 40, 0
- Cysteine and methionine metabolism: 34, 0
- Arginine and proline metabolism: 21, 0
- Glycolysis / Gluconeogenesis: 19, 0
- Alanine, aspartate and glutamate metabolism: 19, 0
- Nicotinate and nicotinamide metabolism: 18, 0
- Galactose metabolism: 18, 0
- Aminoacyl-tRNA biosynthesis: 18, 0
- Phenylalanine, tyrosine and tryptophan biosynthesis: 17, 0
- Glycine, serine and threonine metabolism: 15, 0
- Pentose phosphate pathway: 15, 0
- Terpenoid backbone biosynthesis: 15, 0
- Amino sugar and nucleotide sugar metabolism: 14, 0
- Lysine biosynthesis: 14, 0
- One carbon pool by folate: 14, 0
- Pantothenate and CoA biosynthesis: 13, 0
- Glycerolipid metabolism: 13, 0
- Valine, leucine and isoleucine biosynthesis: 12, 0
- Starch and sucrose metabolism: 11, 0
- Riboflavin metabolism: 11, 0
- Fatty Acid Degradation: 11, 0
- Folate biosynthesis: 11, 0
- Thiamine metabolism: 11, 0
- Pyruvate metabolism: 10, 0
- Glycerophospholipid metabolism: 10, 0
- Propanoate metabolism: 10, 0
- Benzoate degradation: 9, 0
- Glyoxylate and dicarboxylate metabolism: 9, 0
- Fructose and mannose metabolism: 9, 0
- Drug metabolism - other enzymes: 9, 0
- Streptomycin biosynthesis: 8, 0
- Histidine metabolism: 8, 0
- Primary bile acid biosynthesis: 8, 0
- Peptidoglycan biosynthesis: 8, 0
- Citrate cycle (TCA cycle): 7, 0
- Methane metabolism: 7, 0
- Valine, leucine and isoleucine degradation: 7, 0
- Pentose and glucuronate interconversions: 6, 0
- Butanoate metabolism: 6, 0
- Selenocompound metabolism: 6, 0
- alpha-Linolenic acid metabolism: 6, 0
- Nitrogen metabolism: 5, 0
- Phenylalanine metabolism: 5, 0
- Glutathione metabolism: 5, 0
- Ubiquinone and other terpenoid-quinone biosynthesis: 5, 0
- beta-Alanine metabolism: 4, 0
- Sulfur metabolism: 4, 0
- Sphingolipid metabolism: 4, 0
- Vitamin B6 metabolism: 3, 0
- Taurine and hypotaurine metabolism: 3, 0
- D-Glutamine and D-glutamate metabolism: 3, 0
- Lysine degradation: 3, 0
- Aminobenzoate degradation: 3, 0
- Nitrotoluene degradation: 3, 0
- D-Alanine metabolism: 2, 0
- Synthesis and degradation of ketone bodies: 2, 0
- Carbon fixation in photosynthetic organisms: 2, 0
- Biotin metabolism: 2, 0
- Inositol phosphate metabolism: 2, 0
- Butirosin and neomycin biosynthesis: 2, 0
- Naphthalene degradation: 2, 0
- adenosylcobalamin biosynthesis II (aerobic): 2, 0
- superpathway of fatty acid biosynthesis II (plant): 2, 0
- Chloroalkane and chloroalkene degradation: 2, 0
- (aminomethyl)phosphonate degradation: 1, 0
- superoxide radicals degradation: 1, 0
- superpathway of chorismate metabolism: 1, 0
- S-methyl-5-thio-alpha-D-ribose 1-phosphate degradation II: 1, 0
- glycerol degradation V: 1, 0
- Fatty acid elongation: 1, 0
- Toluene degradation: 1, 0
- succinoglycan biosynthesis: 1, 0
- sedoheptulose bisphosphate bypass: 1, 0
- L-lysine biosynthesis I: 1, 0
- C5-Branched dibasic acid metabolism: 1, 0
- L-valine degradation I: 1, 0
- Penicillin and cephalosporin biosynthesis: 1, 0
- superpathway of seleno-compound metabolism: 1, 0
- D-Arginine and D-ornithine metabolism: 1, 0
- lactose degradation II: 1, 0
- Tyrosine metabolism: 1, 0
- Chlorocyclohexane and chlorobenzene degradation: 1, 0
- Styrene degradation: 1, 0
- acetyl-CoA fermentation to butanoate II: 1, 0
- Lipopolysaccharide biosynthesis: 1, 0
- Phenylpropanoid biosynthesis: 1, 0
- Biosynthesis of ansamycins: 1, 0
- Metabolism of xenobiotics by cytochrome P450: 1, 0
- N-Glycan biosynthesis: 1, 0
- S-adenosyl-L-methionine cycle I: 1, 0
- Ether lipid metabolism: 1, 0
- Glycosphingolipid biosynthesis - ganglio series: 1, 0
- UREA CYCLE: 1, 0
- vancomycin resistance I: 1, 0
- Ascorbate and aldarate metabolism: 1, 0
- Biosynthesis of unsaturated fatty acids: 1, 0
- superpathway of branched chain amino acid biosynthesis: 1, 0
- spermine and spermidine degradation I: 1, 0
- superpathway of phospholipid biosynthesis I (bacteria): 1, 0
- fructoselysine and psicoselysine degradation: 1, 0
- Flavone and flavonol biosynthesis: 1, 0
- Phosphonate and phosphinate metabolism: 1, 0
- sulfide oxidation III (persulfide dioxygenase): 1, 0
- ketogluconate metabolism: 1, 0
- ATP biosynthesis: 1, 0
- L-leucine degradation I: 1, 0

Biomass reaction Biomass_Bacteria: 54.613 H2O + 59.98 ATP + 0.001787 NAD + 4.5e-05 NADH + 0.000335 NADPH + 0.000112 NADP + 0.000168 CoA + 0.01128 NH3 + 0.000223 FAD + 0.000223 Pyridoxal phosphate + 0.000223 S-Adenosyl-L-methionine + 0.000279 Acetyl-CoA + 0.2557 L-Glutamate + 0.000223 Heme + 0.003008 Mn2+ + 0.5953 Glycine + 0.003008 Zn2+ + 0.4991 L-Alanine + 0.2091 GTP + 0.3334 L-Lysine + 0.2342 L-Aspartate + 0.000223 GSH + 0.00376 Sulfate + 0.2874 L-Arginine + 0.1298 CTP + 0.2557 L-Glutamine + 0.2097 L-Serine + 0.000223 TPP + 0.003008 Cu2+ + 0.1493 L-Methionine + 0.1401 UTP + 0.004512 Ca2+ + 0.05523 L-Tryptophan + 0.18 L-Phenylalanine + 0.134 L-Tyrosine + 3.1e-05 Malonyl-CoA + 9.8e-05 Succinyl-CoA + 0.08899 L-Cysteine + 0.000223 Tetrahydrofolate + 0.004512 Cl- + 0.4378 L-Leucine + 0.02481 dATP + 0.03327 Putrescine + 0.0921 L-Histidine + 0.000223 5-10-Methylenetetrahydrofolate + 0.2148 L-Proline + 0.2342 L-Asparagine + 0.003008 Co2+ + 0.4119 L-Valine + 0.2465 L-Threonine + 0.000223 10-Formyltetrahydrofolate + 0.000223 Chorismate + 0.000223 Riboflavin + 0.02561 dGTP + 0.007519 Mg + 0.006744 Spermidine + 0.2823 L-Isoleucine + 0.000223 5-Methyltetrahydrofolate + 0.02561 dCTP + 0.02481 TTP + 0.000223 Siroheme + 5.5e-05 Bactoprenyl diphosphate + 0.006767 Fe2+ + 0.006767 fe3 + 0.001345 two linked disacharide tripeptide murein units (uncrosslinked, middle of chain) + 0.000605 two disacharide linked murein units, tripeptide crosslinked tetrapeptide (A2pm->D-ala) (middle of chain) + 0.005381 two linked disacharide tetrapeptide murein units (uncrosslinked, middle of chain) + 0.005448 two disacharide linked murein units, tetrapeptide corsslinked tetrapeptide (A2pm->D-ala) (middle of chain) + 0.000673 three disacharide linked murein units (tetrapeptide crosslinked tetrapeptide (A2pm->D-ala) & tetrapeptide corsslinked tetrapeptide (A2pm->D-ala)) (middle of chain) => 59.81 ADP + 58.8062 Phosphate + 0.7498 PPi + 59.81 H+ + Biomass